Sphingolipid metabolism

Organism: Digitaria exilis
Source: Plant Reactome R-DEX-1119325; GO: sphingolipid metabolic process (GO:0006665)

Inferred computationally, by protein orthology, from the curated rice pathway; names of forms and residue numbers follow that pathway's proteins.

Parent pathway: Fatty acid and lipid metabolism

Steps (the source gives no order; links and order are inferred where one step's product is used by another):

Step 1: Formation of CERA
Equation: DHCE [endoplasmic reticulum membrane] + O2 [cytosol] + NADPH [cytosol] => CERA [endoplasmic reticulum membrane] + H2O + NADP+ [cytosol]
Catalyst: Homologues of DES [endoplasmic reticulum membrane], sphingolipid delta-4 desaturase activity (EC 1.14.19.17)
Where:
  DHCE = dihydroceramide
  CERA = N-acylsphingoid
  Homologues of DES = any of Dexi7B01G0014280, Dexi7A01G0013470
Leads to: step 2

Step 2: Formation of ceramide 1-phosphate
Equation: CERA [endoplasmic reticulum membrane] + ATP [cytosol] => ADP [cytosol] + C1P [endoplasmic reticulum membrane]
Catalyst: DexiUA01G0027580 [cytosol], ceramide kinase activity (EC 2.7.1.138)
Where:
  C1P = N-acylsphingosine 1-phosphate

Step 3: Formation of 3-ketosphinganine
Equation: L-Ser [cytosol] + PALM-CoA [cytosol] => 3-ketosphinganine [endoplasmic reticulum membrane] + CO2 [cytosol] + CoA-SH [cytosol]
Catalyst: SPT [endoplasmic reticulum membrane], serine C-palmitoyltransferase activity (EC 2.3.1.50)
Where:
  L-Ser = L-serine zwitterion
  PALM-CoA = palmitoyl-CoA(4-)
  3-ketosphinganine = 3-dehydrosphinganine
  CoA-SH = coenzyme A(4-)
  SPT = any of Homologues of SPT, Dexi5B01G0037430
  Homologues of SPT = any of Dexi8A01G0010850, Dexi8B01G0009640
Leads to: step 4

Step 4: Formation of sphinganine
Equation: 3-ketosphinganine [endoplasmic reticulum membrane] + NADPH [cytosol] => SPA [endoplasmic reticulum membrane] + NADP+ [cytosol]
Catalyst: Homologues of KDSR [endoplasmic reticulum membrane], 3-dehydrosphinganine reductase activity (EC 1.1.1.102)
Where:
  SPA = sphinganine
  Homologues of KDSR = any of Dexi1B01G0023400, Dexi1A01G0024350

Step 5: Formation of phytoceramide
Equation: O2 [cytosol] + DHCE [endoplasmic reticulum membrane] + NADPH [cytosol] => phytoceramide [endoplasmic reticulum membrane] + H2O + NADP+ [cytosol]
Catalyst: Homologues of FAH [endoplasmic reticulum membrane], fatty acid 2-hydroxylase activity
Where:
  Homologues of FAH = any of Dexi1A01G0029240, DexiUA01G0022410, Dexi1B01G0026230

Step 6: Formation of phosphoethanolamine
Equation: SPAP => HXAL + PETA
Location: cytosol
Catalyst: Homologues of SGPL1 [endoplasmic reticulum membrane], sphinganine-1-phosphate aldolase activity (EC 4.1.2.27)
Where:
  SPAP = sphinganine 1-phosphate(1-)
  HXAL = hexadecanal
  PETA = O-phosphoethanolamine
  Homologues of SGPL1 = any of Dexi5A01G0010480, Dexi5B01G0010770

Genes (13): Dexi1A01G0024350, Dexi1A01G0029240, Dexi1B01G0023400, Dexi1B01G0026230, Dexi5A01G0010480, Dexi5B01G0010770, Dexi5B01G0037430, Dexi7A01G0013470, Dexi7B01G0014280, Dexi8A01G0010850, Dexi8B01G0009640, DexiUA01G0022410, DexiUA01G0027580